UMP biosynthesis via salvage pathway in Tenacibaculum pelagium

Class: Pyrimidine metabolism. Proteins placed by automatic annotation (unreviewed entries).

Sub-pathway: UMP from uridine
Step 1 of 1: uridine/cytidine kinase (EC 2.7.1.48). Genes: udk (H3Z83_07330, A0A839AQA3)
  cytidine + ATP = CMP + ADP + H(+) [RHEA:24674]
  uridine + ATP = UMP + ADP + H(+) [RHEA:16825]
